Organism: Photorhabdus laumondii sub laumondii TTO1, genome GCF_000196155.1 (Gammaproteobacteria); 4 of 11 orthologous groups of one pathway present.

- Gdh, Glucose 1-dehydrogenase (COG1063; EC 1.1.1.47): PLU_RS02315 (WP_011144860.1, 353 aa), PLU_RS09780 (WP_011146222.1, 342 aa), PLU_RS24025 (WP_011148903.1, 341 aa)
- GntK, Gluconate kinase (COG3265; EC 2.7.1.12): PLU_RS02450 (WP_011144882.1, 179 aa)
- GntF, Gluconate kinase (COG1070; EC 2.7.1.12): PLU_RS09775 (WP_011146221.1, 503 aa), PLU_RS15635 (WP_011147352.1, 530 aa)
- GarK, Glycerate 2-kinase (COG1929; EC 2.7.1.165): PLU_RS20290 (WP_011148221.1, 379 aa)
Not found in this genome: Gld (COG2303), Gnl (COG3386), Gad (COG4948), CutA (COG1529), CutB (COG1319), CutC (COG2080), GckA (COG2379)

Pathway or system: Non-phosphorylated Entner-Doudoroff pathway.
